L-methionine biosynthesis via salvage pathway in Streptomyces angustmyceticus

Class: Amino-acid biosynthesis. Proteins placed by automatic annotation (unreviewed entries).

Sub-pathway: L-methionine from S-methyl-5-thio-alpha-D-ribose 1-phosphate
Step 1 of 6: S-methyl-5-thioribose-1-phosphate isomerase (EC 5.3.1.23). Genes: mtnA (San01_65740, A0A5J4LR89)
  5-(methylsulfanyl)-alpha-D-ribose 1-phosphate = 5-(methylsulfanyl)-D-ribulose 1-phosphate [RHEA:19989]
